Response to salinity

Organism: Oryza sativa Indica Group
Source: Plant Reactome R-OSI-9638808

Inferred computationally, by protein orthology, from the curated rice pathway; names of forms and residue numbers follow that pathway's proteins.

Part of: Responses to stimuli: abiotic stimuli and stresses
Child pathways:
- Abscisic acid (ABA) mediated signaling
- TF network involved in salinity response

Participating genes (sub-pathways included) (40): BGIOSGA000374, BGIOSGA000826, BGIOSGA002846, BGIOSGA003617, BGIOSGA004162, BGIOSGA004705, BGIOSGA004768, BGIOSGA004789, BGIOSGA004837, BGIOSGA005267, BGIOSGA006796, BGIOSGA008492, BGIOSGA008829, BGIOSGA010254, BGIOSGA010605, BGIOSGA010816, BGIOSGA010959, BGIOSGA011032, BGIOSGA011328, BGIOSGA013621, BGIOSGA013814, BGIOSGA013831, BGIOSGA016313, BGIOSGA016499, BGIOSGA016546, BGIOSGA016963, BGIOSGA016994, BGIOSGA017453, BGIOSGA017659, BGIOSGA017968, BGIOSGA020105, BGIOSGA025410, BGIOSGA028650, BGIOSGA030517, BGIOSGA033447, BGIOSGA034713, BGIOSGA035109, BGIOSGA035923, BGIOSGA036920, DREB1A